Protoheme biosynthesis in Chryseobacterium oncorhynchi

Class: Porphyrin-containing compound metabolism. Proteins placed by automatic annotation (unreviewed entries).

Sub-pathway: protoheme from protoporphyrin-IX
Step 1 of 1: protoporphyrin ferrochelatase (EC 4.98.1.1); coproporphyrin ferrochelatase (EC 4.99.1.9). Genes: hemH (C1638_013875, A0A316WP17), hemH (C1638_002370, A0A316X9F1)
  heme b + 2 H(+) = protoporphyrin IX + Fe(2+) [RHEA:22584]
  Fe-coproporphyrin III + 2 H(+) = coproporphyrin III + Fe(2+) [RHEA:49572]
